# Selenocompound metabolism - Microbulbifer celer
KEGG pathway mcel00450
Organism: Microbulbifer celer (Prokaryotes > Bacteria > other Gammaproteobacteria > Microbulbifer)
The steps and any description are KEGG's general ones. This genome's genes are matched to them by orthology.
Class: Metabolism > Metabolism of other amino acids

[Reactions]
- L-Selenocysteine => L-Alanine + Hydrogen selenide. L-Selenocysteine + Reduced acceptor <=> Hydrogen selenide + L-Alanine + Acceptor (R03599, EC 4.4.1.16). Catalysed by cysteine desulfurase / selenocysteine lyase: LPW13_08590.
- Hydrogen selenide => Selenophosphoric acid. ATP + Hydrogen selenide + H2O <=> AMP + Selenophosphoric acid + Orthophosphate (R03595, EC 2.7.9.3). Catalysed by selenide, water dikinase: selD (LPW13_03560).
- Selenate => Adenylyl selenate. ATP + Selenate <=> Diphosphate + Adenylyl selenate (R04929, EC 2.7.7.4). Catalysed by sulfate adenylyltransferase: sat (LPW13_02740).
- Selenohomocysteine => L-Selenomethionine. Selenohomocysteine + 5-Methyltetrahydropteroyltri-L-glutamate <=> L-Selenomethionine + Tetrahydropteroyltri-L-glutamate (R09365, EC 2.1.1.13, 2.1.1.14). Catalysed by 5-methyltetrahydrofolate--homocysteine methyltransferase: metH (LPW13_06550); 5-methyltetrahydropteroyltriglutamate--homocysteine methyltransferase: metE (LPW13_02235), LPW13_04745.
- L-Selenomethionine => Selenomethionyl-tRNA(Met). ATP + L-Selenomethionine + tRNA(Met) <=> AMP + Diphosphate + Selenomethionyl-tRNA(Met) (R04773, EC 6.1.1.10). Catalysed by methionyl-tRNA synthetase: metG (LPW13_11175).
- Selenite => Hydrogen selenide. Hydrogen selenide + 3 NADP+ + 3 H2O <=> Selenite + 3 NADPH + 5 H+ (R03596, EC 1.8.1.9). Catalysed by thioredoxin reductase (NADPH): trxB (LPW13_07110).
- Methylselenic acid => Methaneselenol. 2 NADPH + 2 H+ + Methylselenic acid <=> 2 NADP+ + 2 H2O + Methaneselenol (R09372, EC 1.8.1.9). Catalysed by thioredoxin reductase (NADPH): trxB.
